Selenocompound metabolism - Streptomyces castrisilvae
KEGG pathway scat00450
Organism: Streptomyces castrisilvae (Prokaryotes > Bacteria > Actinomycetota > Streptomyces)
Genes are placed on KEGG's reference pathway by orthology. The organism may not use every step.
Only part of this genome's gene assignments is listed here.
Class: Metabolism > Metabolism of other amino acids

Reactions
Selenate => Adenylyl selenate. ATP + Selenate <=> Diphosphate + Adenylyl selenate (R04929, EC 2.7.7.4). Catalysed by sulfate adenylyltransferase subunit 1: P8A18_27815; sulfate adenylyltransferase subunit 2: cysD (P8A18_27820).
L-Selenocystathionine => Selenohomocysteine. L-Selenocystathionine + H2O <=> Selenohomocysteine + Ammonia + Pyruvate (R04941, EC 4.4.1.13). Catalysed by cysteine-S-conjugate beta-lyase: P8A18_15335.
Selenohomocysteine => L-Selenomethionine. Selenohomocysteine + 5-Methyltetrahydropteroyltri-L-glutamate <=> L-Selenomethionine + Tetrahydropteroyltri-L-glutamate (R09365, EC 2.1.1.13, 2.1.1.14). Catalysed by 5-methyltetrahydrofolate--homocysteine methyltransferase: metH (P8A18_05245); 5-methyltetrahydropteroyltriglutamate--homocysteine methyltransferase: metE (P8A18_01685).
L-Selenomethionine => Selenomethionyl-tRNA(Met). ATP + L-Selenomethionine + tRNA(Met) <=> AMP + Diphosphate + Selenomethionyl-tRNA(Met) (R04773, EC 6.1.1.10). Catalysed by methionyl-tRNA synthetase: metG (P8A18_24495).
Selenite => Hydrogen selenide. Hydrogen selenide + 3 NADP+ + 3 H2O <=> Selenite + 3 NADPH + 5 H+ (R03596, EC 1.8.1.9). Catalysed by thioredoxin reductase (NADPH): trxB (P8A18_16505).
Methylselenic acid => Methaneselenol. 2 NADPH + 2 H+ + Methylselenic acid <=> 2 NADP+ + 2 H2O + Methaneselenol (R09372, EC 1.8.1.9). Catalysed by thioredoxin reductase (NADPH): trxB.
